Coenzyme A biosynthesis in Antricoccus suffuscus

Class: Cofactor biosynthesis. Proteins placed by automatic annotation (unreviewed entries).

Sub-pathway: CoA from (R)-pantothenate
Step 1 of 5: pantothenate kinase (EC 2.7.1.33). Genes: coaA (CLV47_114101, A0A2T0ZWZ5), coaX (CLV47_11475, A0A2T0ZXH4)
  (R)-pantothenate + ATP = (R)-4'-phosphopantothenate + ADP + H(+) [RHEA:16373]
Step 3 of 5: phosphopantothenoylcysteine decarboxylase (EC 4.1.1.36); phosphopantothenate--cysteine ligase (CTP) (EC 6.3.2.5). Genes: coaBC (CLV47_11583, A0A2T0ZWB3)
  N-[(R)-4-phosphopantothenoyl]-L-cysteine + H(+) = (R)-4'-phosphopantetheine + CO2 [RHEA:16793]
  (R)-4'-phosphopantothenate + L-cysteine + CTP = N-[(R)-4-phosphopantothenoyl]-L-cysteine + CMP + diphosphate + H(+) [RHEA:19397]
Step 4 of 5: pantetheine-phosphate adenylyltransferase (EC 2.7.7.3). Genes: coaD (CLV47_102186, A0A2T1A581)
  (R)-4'-phosphopantetheine + ATP + H(+) = 3'-dephospho-CoA + diphosphate [RHEA:19801]
Step 5 of 5: dephospho-CoA kinase (EC 2.7.1.24). Genes: coaE (CLV47_11515, A0A2T0ZW65)
  3'-dephospho-CoA + ATP = ADP + CoA + H(+) [RHEA:18245]
